Pantothenate/CoA biosynthesis in Laribacter hongkongensis HLHK9

Genome GCF_000021025.1 (Betaproteobacteria); 5 of 13 orthologous groups present.

- PanB, Ketopantoate hydroxymethyltransferase (COG0413; EC 2.1.2.11): LHK_RS06405 (WP_027824030.1, 263 aa)
- PanD, Aspartate 1-decarboxylase (COG0853; EC 4.1.1.11): LHK_RS06415 (WP_012696876.1, 127 aa)
- PanC, Pantothenate synthetase (pantoate--beta-alanine ligase, AMP-forming) (COG0414; EC 6.3.2.1): LHK_RS06410 (WP_012696875.1, 277 aa)
- CoaBC, Phosphopantothenoylcysteine synthetase (COG0452; EC 4.1.1.36;EC 6.3.2.5): LHK_RS08675 (WP_012697379.1, 390 aa)
- CoaE, Dephospho-CoA kinase (COG0237; EC 2.7.1.24): LHK_RS03160 (WP_041825455.1, 206 aa)
Not found in this genome: PanE (COG1893), GadA (COG0076), aPPS (COG1701), CoaA (COG1072), PanK (COG5146), PoK (COG1829), CoaD (COG0669), CAB4 (COG1019)
